Phosphatidylethanolamine biosynthesis in Debaryomyces fabryi

Class: Phospholipid metabolism. Proteins placed by automatic annotation (unreviewed entries).

Sub-pathway: phosphatidylethanolamine from CDP-diacylglycerol
Step 1 of 2: CDP-diacylglycerol--serine O-phosphatidyltransferase (EC 2.7.8.8). Genes: AC631_02770 (A0A0V1PYY9)
  a CDP-1,2-diacyl-sn-glycerol + L-serine = a 1,2-diacyl-sn-glycero-3-phospho-L-serine + CMP + H(+) [RHEA:16913]
Step 2 of 2: phosphatidylserine decarboxylase (EC 4.1.1.65). Genes: PSD2 (AC631_04372, A0A0V1PV41), PSD1 (AC631_02988, A0A0V1PY97)
  a 1,2-diacyl-sn-glycero-3-phospho-L-serine + H(+) = a 1,2-diacyl-sn-glycero-3-phosphoethanolamine + CO2 [RHEA:20828]

Not placed at a step:
Other members. Genes: AC631_03221 (A0A0V1PY56)
